# Glycine, serine and threonine metabolism - Chamaesiphon minutus
KEGG pathway cmp00260
Organism: Chamaesiphon minutus (Prokaryotes > Bacteria > Cyanobacteriota > Chamaesiphon)
Derived from the reference map by orthology, which does not show that the pathway is active here.
Class: Metabolism > Amino acid metabolism

Serine is derived from 3-phospho-D-glycerate, an intermediate of glycolysis, and glycine is derived from serine. Threonine is an essential amino acid, which animals cannot synthesize. In bacteria and plants, threonine is derived from aspartate.

## Threonine biosynthesis, aspartate => homoserine => threonine (module M00018, complete in this genome)
(1) L-Aspartate => 4-Phospho-L-aspartate. ATP + L-Aspartate <=> ADP + 4-Phospho-L-aspartate (R00480, EC 2.7.2.4). Catalysed by aspartate kinase: Cha6605_3385.
(2) 4-Phospho-L-aspartate => L-Aspartate 4-semialdehyde. L-Aspartate 4-semialdehyde + Orthophosphate + NADP+ <=> 4-Phospho-L-aspartate + NADPH + H+ (R02291, EC 1.2.1.11). Catalysed by aspartate-semialdehyde dehydrogenase: Cha6605_4473.
(3) L-Aspartate 4-semialdehyde <=> L-Homoserine. L-Homoserine + NAD+ <=> L-Aspartate 4-semialdehyde + NADH + H+ (R01773, EC 1.1.1.3). Catalysed by homoserine dehydrogenase: Cha6605_5697. Alternatively: L-Homoserine + NADP+ <=> L-Aspartate 4-semialdehyde + NADPH + H+ (R01775, EC 1.1.1.3). Catalysed by homoserine dehydrogenase: Cha6605_5697.
(4) L-Homoserine => O-Phospho-L-homoserine. ATP + L-Homoserine <=> ADP + O-Phospho-L-homoserine (R01771, EC 2.7.1.39). Catalysed by homoserine kinase: Cha6605_0637.
(5) O-Phospho-L-homoserine => L-Threonine. O-Phospho-L-homoserine + H2O <=> L-Threonine + Orthophosphate (R01466, EC 4.2.3.1). Catalysed by threonine synthase: Cha6605_0053, Cha6605_2826.

## Glycine cleavage system (module M00621, complete in this genome)
(1) Glycine + Lipoylprotein <=> [Protein]-S8-aminomethyldihydrolipoyllysine + CO2 (R03425, EC 1.4.4.2). Catalysed by glycine cleavage system P protein (glycine dehydrogenase): Cha6605_3470.
(2) [Protein]-S8-aminomethyldihydrolipoyllysine + Tetrahydrofolate <=> Dihydrolipoylprotein + 5,10-Methylenetetrahydrofolate + Ammonia (R04125, EC 2.1.2.10). Catalysed by glycine cleavage system T protein (aminomethyltransferase): Cha6605_4583.
(3) Dihydrolipoylprotein => Lipoylprotein. Dihydrolipoylprotein + NAD+ <=> Lipoylprotein + NADH + H+ (R03815, EC 1.8.1.4). Catalysed by dihydrolipoyl dehydrogenase: Cha6605_5068.
(4) From the substrate of step 2: Glycine + Tetrahydrofolate => Ammonia + 5,10-Methylenetetrahydrofolate. Glycine + Tetrahydrofolate + NAD+ <=> 5,10-Methylenetetrahydrofolate + Ammonia + CO2 + NADH + H+ (R01221, EC 1.4.1.27). Catalysed by glycine cleavage system P protein (glycine dehydrogenase): Cha6605_3470; dihydrolipoyl dehydrogenase: Cha6605_5068; glycine cleavage system T protein (aminomethyltransferase): Cha6605_4583; glycine cleavage system H protein: Cha6605_3471.

## Further reactions
Glycine <=> L-Serine. 5,10-Methylenetetrahydrofolate + Glycine + H2O <=> Tetrahydrofolate + L-Serine (R00945, EC 2.1.2.1). Catalysed by glycine hydroxymethyltransferase: Cha6605_0327.
L-Serine => Pyruvate. L-Serine <=> Pyruvate + Ammonia (R00220, EC 4.3.1.19). Catalysed by threonine dehydratase: Cha6605_4272.
3-Phospho-D-glycerate <=> 3-Phosphonooxypyruvate. 3-Phospho-D-glycerate + NAD+ <=> 3-Phosphonooxypyruvate + NADH + H+ (R01513, EC 1.1.1.95). Catalysed by D-3-phosphoglycerate dehydrogenase / 2-oxoglutarate reductase: Cha6605_3556.
Aminoacetone => Methylglyoxal. Aminoacetone + H2O + Oxygen <=> Methylglyoxal + Ammonia + Hydrogen peroxide (R02529, EC 1.4.3.4). Catalysed by monoamine oxidase: Cha6605_2921.
Glycine <=> Glyoxylate. Glycine + 2-Oxoglutarate <=> Glyoxylate + L-Glutamate (R00372, EC 2.6.1.44). Catalysed by alanine-glyoxylate transaminase / serine-glyoxylate transaminase / serine-pyruvate transaminase: Cha6605_5618.
L-Threonine => 2-Oxobutanoate. L-Threonine <=> 2-Oxobutanoate + Ammonia (R00996, EC 4.3.1.19). Catalysed by threonine dehydratase: Cha6605_4272.
L-Serine <=> Hydroxypyruvate. L-Serine + Pyruvate <=> Hydroxypyruvate + L-Alanine (R00585, EC 2.6.1.51). Catalysed by alanine-glyoxylate transaminase / serine-glyoxylate transaminase / serine-pyruvate transaminase: Cha6605_5618.
L-Serine <=> Glycine. L-Serine + Glyoxylate <=> Hydroxypyruvate + Glycine (R00588, EC 2.6.1.45). Catalysed by alanine-glyoxylate transaminase / serine-glyoxylate transaminase / serine-pyruvate transaminase: Cha6605_5618.
L-Serine => L-Tryptophan. L-Serine + Indoleglycerol phosphate <=> L-Tryptophan + D-Glyceraldehyde 3-phosphate + H2O (R02722, EC 4.2.1.20). Catalysed by tryptophan synthase alpha chain: Cha6605_0477, Cha6605_1483; tryptophan synthase beta chain: Cha6605_1482, Cha6605_5374.
D-Glycerate => 2-Phospho-D-glycerate. D-Glycerate + ATP <=> 2-Phospho-D-glycerate + ADP (R08572, EC 2.7.1.165). Catalysed by glycerate 2-kinase: Cha6605_0465.
2-Phospho-D-glycerate <=> 3-Phospho-D-glycerate (R01518, EC 5.4.2.11, 5.4.2.12). Catalysed by 2,3-bisphosphoglycerate-dependent phosphoglycerate mutase: Cha6605_1122; 2,3-bisphosphoglycerate-independent phosphoglycerate mutase: Cha6605_5554.

## Compounds on the reference map, across all species
CO2; Ammonia; Pyruvate; Glycine; Glyoxylate; L-Aspartate; L-Serine; L-Tryptophan; L-Cysteine; Tetrahydrofolate; 2-Oxobutanoate; Choline; 5,10-Methylenetetrahydrofolate; Hydroxypyruvate; L-Threonine; 3-Phospho-D-glycerate; Sarcosine; D-Glycerate; L-Homoserine; Creatine; 5-Aminolevulinate; L-Aspartate 4-semialdehyde; Methylglyoxal; Betaine aldehyde; Guanidinoacetate; 2-Phospho-D-glycerate; Betaine; D-Serine; 1,3-Diaminopropane; O-Phospho-L-serine; N,N-Dimethylglycine; O-Phospho-L-homoserine; [Protein]-S8-aminomethyldihydrolipoyllysine; Aminoacetone; Lipoylprotein; L-Cystathionine; Phosphatidylserine; Dihydrolipoylprotein; 4-Phospho-L-aspartate; (R)-1-Aminopropan-2-ol; 3-Phosphonooxypyruvate; L-2,4-Diaminobutanoate; L-2-Amino-3-oxobutanoic acid; L-Allothreonine; Ectoine; N(gamma)-Acetyldiaminobutyrate; 5-Hydroxyectoine; N(alpha)-Acetyl-L-2,4-diaminobutyrate

## Modules complete in this genome
Threonine biosynthesis, aspartate => homoserine => threonine (M00018)
Glycine cleavage system (M00621)

## Related pathways
Glycolysis / Gluconeogenesis; Citrate cycle (TCA cycle); Purine metabolism; Alanine, aspartate and glutamate metabolism; Cysteine and methionine metabolism; Valine, leucine and isoleucine biosynthesis; Lysine biosynthesis; Arginine and proline metabolism; Cyanoamino acid metabolism; D-Amino acid metabolism; Glycerophospholipid metabolism; Sphingolipid metabolism; Pyruvate metabolism; Glyoxylate and dicarboxylate metabolism; Propanoate metabolism; Methane metabolism; Porphyrin metabolism; Sulfur metabolism
